Fatty acid activation in Amycolatopsis xylanica CPCC 202699
Subsystem of EMBL GEMs Amycolatopsis xylanica CPCC 202699, a genome-scale metabolic model of Amycolatopsis xylanica CPCC 202699. It holds 6 reactions and 7 genes.
The model file names no subsystems; reactions are grouped by the subsystem or pathway that their identifiers have in BiGG, VMH, KEGG or MetaCyc, so a group may be only a fragment of its pathway.

1. Fatty acid  CoA ligase  hexadecanoate, EC 6.2.1.3
   ATP + CoA + Hexadecanoate (n-C16:0) -> AMP + Palmitoyl-CoA (n-C16:0CoA) + Diphosphate  (cytosol)
   Genes: WP_091288068.1 or WP_091292114.1 or WP_091293001.1 or WP_091294090.1 or WP_091294371.1 or WP_091296145.1 or WP_091300060.1

2. Fatty acid  CoA ligase  hexadecenoate
   ATP + CoA + Hexadecenoate (n-C16:1) -> AMP + Hexadecenoyl-CoA (n-C16:1CoA) + Diphosphate  (cytosol)
   Genes: WP_091288068.1 or WP_091292114.1 or WP_091293001.1 or WP_091294090.1 or WP_091294371.1

3. Fatty acid  CoA ligase  octadecanoate, EC 6.2.1.3
   ATP + CoA + Octadecanoate (n-C18:0) -> AMP + Diphosphate + Stearoyl-CoA (n-C18:0CoA)  (cytosol)
   Genes: WP_091293001.1 or WP_091294371.1

4. Fatty acid  CoA ligase  octadecenoate
   ATP + CoA + Octadecenoate (n-C18:1) -> AMP + Octadecenoyl-CoA (n-C18:1CoA) + Diphosphate  (cytosol)
   Genes: WP_091288068.1 or WP_091292114.1 or WP_091293001.1 or WP_091294090.1 or WP_091294371.1

5. Fatty-acid--CoA ligase
   ATP + CoA + Arachidic acid -> AMP + Diphosphate + Arachidyl coenzyme A  (cytosol)
   Genes: WP_091293001.1 or WP_091294371.1

6. Fatty-acid--CoA ligase (octanoate), EC 6.2.1.3
   ATP + CoA + Octanoate (n-C8:0) -> AMP + Octanoyl-CoA (n-C8:0CoA) + Diphosphate  (cytosol)
   Genes: WP_091293001.1 or WP_091294371.1